Gut microbiome atlas model msp_0356: Sphingolipid metabolism
Organism: unclassified Clostridiales 5 (metagenomic species pangenome msp_0356)
7 reactions.
The model file names no subsystems; reactions are grouped by the subsystem or pathway that their identifiers have in BiGG, VMH, KEGG or MetaCyc, so a group may be only a fragment of its pathway.

1. Sphingomyelin cholinephosphohydrolase (rxn01844), EC 3.1.4.12
   H2O + Sphingomyelin -> Ceramide + Phosphocholine  (cytosol)

2. beta-D-Galactosyl-1,4-beta-D-glucosylceramide galactohydrolase (rxn02409), EC 3.2.1.23
   H2O + LacCer -> beta D-Galactose + Glucocerebroside  (cytosol)

3. D-Glucosyl-N-acylsphingosine glucohydrolase (rxn01089), EC 3.2.1.45
   H2O + Glucocerebroside -> D-Glucose + Ceramide  (cytosol)

4. Acylneuraminyl hydrolase (rxn02821), EC 3.2.1.18
   H2O + GM4 -> Neu5Ac + Cerebroside  (cytosol)

5. Sulfatide sulfohydrolase (rxn06798), EC 3.1.6.1, 3.1.6.8
   H2O + Sulfatide -> Sulfate + H+ + Cerebroside  (cytosol)

6. beta-D-Galactosyl-1,4-beta-D-glucosylceramide galactohydrolase (rxn11567), EC 3.2.1.23
   H2O + LacCer -> Galactose + Glucocerebroside  (cytosol)

7. Digalactosylceramide galactohydrolase (rxn11587), EC 3.2.1.22
   H2O + Digalactosylceramide -> Galactose + Cerebroside  (cytosol)